Pathway: Glycolysis / Gluconeogenesis - Moraxella sp. FZFQ2102
KEGG pathway mora00010
Organism: Moraxella sp. FZFQ2102 (Prokaryotes > Bacteria > other Gammaproteobacteria > Moraxella)
Derived from the reference map by orthology, which does not show that the pathway is active here.
Class: Metabolism > Carbohydrate metabolism

## Gluconeogenesis, oxaloacetate => fructose-6P (module M00003, complete in this genome)
(1) Oxaloacetate => Phosphoenolpyruvate. GTP + Oxaloacetate <=> GDP + Phosphoenolpyruvate + CO2 (R00431, EC 4.1.1.32). Catalysed by phosphoenolpyruvate carboxykinase (GTP): NGM44_10080. Alternatively: ITP + Oxaloacetate <=> IDP + Phosphoenolpyruvate + CO2 (R00726, EC 4.1.1.32). Catalysed by phosphoenolpyruvate carboxykinase (GTP): NGM44_10080.
(2) Phosphoenolpyruvate <=> 2-Phospho-D-glycerate. 2-Phospho-D-glycerate <=> Phosphoenolpyruvate + H2O (R00658, EC 4.2.1.11). Catalysed by enolase 1/2/3: eno (NGM44_08705).
(3) 2-Phospho-D-glycerate <=> 3-Phospho-D-glycerate (R01518, EC 5.4.2.12). Catalysed by 2,3-bisphosphoglycerate-independent phosphoglycerate mutase: gpmI (NGM44_09985).
(4) 3-Phospho-D-glycerate <=> 3-Phospho-D-glyceroyl phosphate. ATP + 3-Phospho-D-glycerate <=> ADP + 3-Phospho-D-glyceroyl phosphate (R01512, EC 2.7.2.3). Catalysed by phosphoglycerate kinase: NGM44_00520.
(5) 3-Phospho-D-glyceroyl phosphate <=> D-Glyceraldehyde 3-phosphate. D-Glyceraldehyde 3-phosphate + Orthophosphate + NAD+ <=> 3-Phospho-D-glyceroyl phosphate + NADH + H+ (R01061, EC 1.2.1.12). Catalysed by glyceraldehyde 3-phosphate dehydrogenase (phosphorylating): NGM44_01575, NGM44_08610.
(6) D-Glyceraldehyde 3-phosphate <=> Glycerone phosphate (R01015, EC 5.3.1.1). Catalysed by triosephosphate isomerase (TIM): tpiA (NGM44_04665).
(7) Glycerone phosphate + D-Glyceraldehyde 3-phosphate <=> D-Fructose 1,6-bisphosphate. D-Fructose 1,6-bisphosphate <=> Glycerone phosphate + D-Glyceraldehyde 3-phosphate (R01068, EC 4.1.2.13). Catalysed by fructose-bisphosphate aldolase, class II: fba (NGM44_00510).
(8) D-Fructose 1,6-bisphosphate => D-Fructose 6-phosphate. D-Fructose 1,6-bisphosphate + H2O <=> D-Fructose 6-phosphate + Orthophosphate (R00762, EC 3.1.3.11). Catalysed by fructose-1,6-bisphosphatase I: NGM44_08290.

## Pyruvate oxidation, pyruvate => acetyl-CoA (module M00307, complete in this genome)
(1) Pyruvate + Thiamin diphosphate => 2-(alpha-Hydroxyethyl)thiamine diphosphate. Pyruvate + Thiamin diphosphate <=> 2-(alpha-Hydroxyethyl)thiamine diphosphate + CO2 (R00014, EC 1.2.4.1). Catalysed by pyruvate dehydrogenase E1 component: aceE (NGM44_10190).
(2) 2-(alpha-Hydroxyethyl)thiamine diphosphate + Enzyme N6-(lipoyl)lysine <=> [Dihydrolipoyllysine-residue acetyltransferase] S-acetyldihydrolipoyllysine + Thiamin diphosphate (R03270, EC 1.2.4.1). Catalysed by pyruvate dehydrogenase E1 component: aceE.
(3) [Dihydrolipoyllysine-residue acetyltransferase] S-acetyldihydrolipoyllysine <=> Acetyl-CoA + Enzyme N6-(dihydrolipoyl)lysine. Acetyl-CoA + Enzyme N6-(dihydrolipoyl)lysine <=> CoA + [Dihydrolipoyllysine-residue acetyltransferase] S-acetyldihydrolipoyllysine (R02569, EC 2.3.1.12). Catalysed by pyruvate dehydrogenase E2 component (dihydrolipoyllysine-residue acetyltransferase): NGM44_10195.
Alternative to steps 1-3: Pyruvate => Acetyl-CoA. Pyruvate + CoA + NAD+ <=> Acetyl-CoA + CO2 + NADH + H+ (R00209, EC 1.2.1.104). Catalysed by pyruvate dehydrogenase E1 component: aceE; dihydrolipoyl dehydrogenase: lpdA (NGM44_06330); pyruvate dehydrogenase E2 component (dihydrolipoyllysine-residue acetyltransferase): NGM44_10195.
(4) Enzyme N6-(dihydrolipoyl)lysine <=> Enzyme N6-(lipoyl)lysine. Enzyme N6-(dihydrolipoyl)lysine + NAD+ <=> Enzyme N6-(lipoyl)lysine + NADH + H+ (R07618, EC 1.8.1.4). Catalysed by dihydrolipoyl dehydrogenase: lpdA.

## Further reactions
alpha-D-Glucose 6-phosphate <=> D-Fructose 6-phosphate (R13199, EC 5.3.1.9). Catalysed by glucose-6-phosphate isomerase: pgi (NGM44_05740).
alpha-D-Glucose 6-phosphate <=> beta-D-Glucose 6-phosphate (R02739, EC 5.3.1.9). Catalysed by glucose-6-phosphate isomerase: pgi.
alpha-D-Glucose 6-phosphate <=> beta-D-Fructose 6-phosphate (R02740, EC 5.3.1.9). Catalysed by glucose-6-phosphate isomerase: pgi.
Pyruvate <=> Phosphoenolpyruvate. ATP + Pyruvate + H2O <=> AMP + Phosphoenolpyruvate + Orthophosphate (R00199, EC 2.7.9.2). Catalysed by pyruvate, water dikinase: ppsA (NGM44_09385).
Acetaldehyde <=> Acetate. Acetaldehyde + NADP+ + H2O <=> Acetate + NADPH + H+ (R00711, EC 1.2.1.-). Catalysed by aldehyde dehydrogenase: NGM44_06315.
Ethanol <=> Acetaldehyde. Ethanol + NADP+ <=> Acetaldehyde + NADPH + H+ (R00746, EC 1.1.1.2). Catalysed by alcohol/geraniol dehydrogenase (NADP+): NGM44_05415.
Ethanol <=> Acetaldehyde. Ethanol + NAD+ <=> Acetaldehyde + NADH + H+ (R00754, EC 1.1.1.1). Catalysed by alcohol dehydrogenase: NGM44_00265.

## Modules complete in this genome
Gluconeogenesis, oxaloacetate => fructose-6P (M00003)
Pyruvate oxidation, pyruvate => acetyl-CoA (M00307)
